N(7)-methylguanine-tRNA biosynthesis in Natronogracilivirga saccharolytica

Class: tRNA modification. Proteins placed by automatic annotation (unreviewed entries).

Member: tRNA (guanine(46)-N(7))-methyltransferase (EC 2.1.1.33). Genes: trmB (NATSA_13315, A0A8J7RMH1)
  guanosine(46) in tRNA + S-adenosyl-L-methionine = N(7)-methylguanosine(46) in tRNA + S-adenosyl-L-homocysteine [RHEA:42708]
